Transcriptional activity of SMAD2/SMAD3:SMAD4 heterotrimer

Organism: Drosophila melanogaster
Source: Reactome R-DME-2173793; GO: DNA-templated transcription (GO:0006351)

Inferred computationally, by protein orthology, from the curated human pathway; names of forms and residue numbers follow that pathway's proteins.

Evidence (PubMed): 10199400, 16751101, 19135894, 18568018, 12150994, 10531062

Parent pathway: Generic Transcription Pathway; Signaling by TGF-beta Receptor Complex
Child pathways:
- SMAD2/SMAD3:SMAD4 heterotrimer regulates transcription
- Downregulation of SMAD2/3:SMAD4 transcriptional activity

Participating genes (sub-pathways included) (37): Bx42, CG11703, CG33310, CG5250, Cdk8, Cdk9, CycC, CycK, CycT, Dad, Dp, E2f1, E2f2, Fur1, Med, Mnn1, Nedd4, Nil, Rbf, Rbf2, RpL40, RpS27A, Smox, Smr, Smurf, Snoo, Ubi-p5E, Ubi-p63E, alph, btd, eff, faf, nrv1, nrv2, nrv3, rl, yki